Pathway: Pyrimidine metabolism - Limosilactobacillus reuteri SD2112
KEGG pathway lru00240
Organism: Limosilactobacillus reuteri SD2112 (Prokaryotes > Bacteria > Bacilli > Limosilactobacillus)
Projected from a reference pathway through KEGG orthologs, so not all of it need apply to this organism.
Class: Metabolism > Nucleotide metabolism

[Pyrimidine deoxyribonucleotide biosynthesis, UDP => dTTP (module M00938, complete in this genome)]
1. UDP => dUDP. dUDP + Thioredoxin disulfide + H2O <=> Thioredoxin + UDP (R02018, EC 1.17.4.1). Catalysed by ribonucleoside-diphosphate reductase alpha chain: HMPREF0538_21529; ribonucleoside-diphosphate reductase beta chain: HMPREF0538_21528.
2. dUDP <=> dUTP. ATP + dUDP <=> ADP + dUTP (R02331, EC 2.7.4.6). Catalysed by nucleoside-diphosphate kinase: ndkA (HMPREF0538_21378).
3. dUTP => dUMP. dUTP + H2O <=> dUMP + Diphosphate (R02100, EC 3.6.1.23). Catalysed by dUTP diphosphatase: dut (HMPREF0538_21505).
4. dUMP => dTMP. dUMP + 5,10-Methylenetetrahydrofolate <=> Dihydrofolate + dTMP (R02101, EC 2.1.1.45). Catalysed by thymidylate synthase: thyA (HMPREF0538_22026).
5. dTMP => dTDP. ATP + dTMP <=> ADP + dTDP (R02094, EC 2.7.4.9). Catalysed by dTMP kinase: tmk (HMPREF0538_21538).
6. dTDP <=> dTTP. ATP + dTDP <=> ADP + dTTP (R02093, EC 2.7.4.6). Catalysed by nucleoside-diphosphate kinase: ndkA.

[Pyrimidine ribonucleotide biosynthesis, UMP => UDP/UTP,CDP/CTP (module M00052, complete in this genome)]
1. UMP <=> UDP. ATP + UMP <=> ADP + UDP (R00158, EC 2.7.4.22). Catalysed by uridylate kinase: pyrH (HMPREF0538_21941).
2. UDP <=> UTP. ATP + UDP <=> ADP + UTP (R00156, EC 2.7.4.6). Catalysed by nucleoside-diphosphate kinase: ndkA.
3. UTP => CTP. ATP + UTP + Ammonia <=> ADP + Orthophosphate + CTP (R00571, EC 6.3.4.2). Catalysed by CTP synthase: pyrG (HMPREF0538_21410). Alternatively: ATP + UTP + L-Glutamine + H2O <=> ADP + Orthophosphate + CTP + L-Glutamate (R00573, EC 6.3.4.2). Catalysed by CTP synthase: pyrG.
4. CTP <=> CDP. ATP + CDP <=> ADP + CTP (R00570, EC 2.7.4.6). Catalysed by nucleoside-diphosphate kinase: ndkA.

[Deoxyribonucleotide biosynthesis, ADP/GDP/CDP/UDP => dATP/dGTP/dCTP/dUTP (module M00053, complete in this genome)]
1. ADP => dADP. dADP + Thioredoxin disulfide + H2O <=> Thioredoxin + ADP (R02017, EC 1.17.4.1). Catalysed by ribonucleoside-diphosphate reductase alpha chain: HMPREF0538_21529; ribonucleoside-diphosphate reductase beta chain: HMPREF0538_21528.
2. dADP => dATP. ATP + dADP <=> ADP + dATP (R01137, EC 2.7.4.6). Catalysed by nucleoside-diphosphate kinase: ndkA.
3. New starting compound: GDP => dGDP. dGDP + Thioredoxin disulfide + H2O <=> GDP + Thioredoxin (R02019, EC 1.17.4.1). Catalysed by ribonucleoside-diphosphate reductase alpha chain: HMPREF0538_21529; ribonucleoside-diphosphate reductase beta chain: HMPREF0538_21528.
4. dGDP => dGTP. ATP + dGDP <=> ADP + dGTP (R01857, EC 2.7.4.6). Catalysed by nucleoside-diphosphate kinase: ndkA.
5. New starting compound: CDP => dCDP. dCDP + Thioredoxin disulfide + H2O <=> Thioredoxin + CDP (R02024, EC 1.17.4.1). Catalysed by ribonucleoside-diphosphate reductase alpha chain: HMPREF0538_21529; ribonucleoside-diphosphate reductase beta chain: HMPREF0538_21528.
6. dCDP <=> dCTP. ATP + dCDP <=> ADP + dCTP (R02326, EC 2.7.4.6). Catalysed by nucleoside-diphosphate kinase: ndkA.
7. New starting compound: UDP => dUDP. Reaction R02018 (HMPREF0538_21529, HMPREF0538_21528), as in step 1 of module M00938.
8. dUDP <=> dUTP. Reaction R02331 (ndkA), as in step 2 of module M00938.

[De novo pyrimidine biosynthesis, glutamine (+ PRPP) => UMP (module M00051, partly present)]
1. L-Glutamine => Carbamoyl phosphate. 2 ATP + L-Glutamine + HCO3- + H2O <=> 2 ADP + Orthophosphate + L-Glutamate + Carbamoyl phosphate (R00575, EC 6.3.5.5). Catalysed by carbamoyl-phosphate synthase large subunit: carB (HMPREF0538_21228), carB (HMPREF0538_22200); carbamoyl-phosphate synthase small subunit: carA (HMPREF0538_21229), carA (HMPREF0538_22199).
2. Carbamoyl phosphate => N-Carbamoyl-L-aspartate. Carbamoyl phosphate + L-Aspartate <=> Orthophosphate + N-Carbamoyl-L-aspartate (R01397, EC 2.1.3.2). Catalysed by aspartate carbamoyltransferase catalytic subunit: pyrB (HMPREF0538_21266).
3. N-Carbamoyl-L-aspartate <=> (S)-Dihydroorotate. (S)-Dihydroorotate + H2O <=> N-Carbamoyl-L-aspartate (R01993, EC 3.5.2.3). Catalysed by dihydroorotase: pyrC (HMPREF0538_21267).
4. (S)-Dihydroorotate <=> Orotate. (S)-Dihydroorotate + NAD+ <=> Orotate + H+ + NADH (R01869, EC 1.3.1.14). Catalysed by dihydroorotate dehydrogenase (NAD+) catalytic subunit: HMPREF0538_21268.
5. Orotate + 5-Phospho-alpha-D-ribose 1-diphosphate <=> Orotidine 5'-phosphate. Orotidine 5'-phosphate + Diphosphate <=> Orotate + 5-Phospho-alpha-D-ribose 1-diphosphate (R01870, EC 2.4.2.10). Catalysed by orotate phosphoribosyltransferase: pyrE (HMPREF0538_21270).
6. Orotidine 5'-phosphate => UMP. Orotidine 5'-phosphate <=> UMP + CO2 (R00965, EC 4.1.1.23). Catalysed by orotidine-5'-phosphate decarboxylase: pyrF (HMPREF0538_21269).

[Further reactions]
  Uracil <=> 5,6-Dihydrouracil. 5,6-Dihydrouracil + NAD+ <=> Uracil + NADH + H+ (R00977, EC 1.3.1.1). Catalysed by dihydropyrimidine dehydrogenase (NAD+) subunit PreT: HMPREF0538_20323; dihydropyrimidine dehydrogenase (NAD+) subunit PreA: HMPREF0538_20322.
  Thymine <=> (R)-5,6-Dihydrothymine. (R)-5,6-Dihydrothymine + NAD+ <=> Thymine + NADH + H+ (R11026, EC 1.3.1.1). Catalysed by dihydropyrimidine dehydrogenase (NAD+) subunit PreT: HMPREF0538_20323; dihydropyrimidine dehydrogenase (NAD+) subunit PreA: HMPREF0538_20322.
  Uracil => UMP. UMP + Diphosphate <=> Uracil + 5-Phospho-alpha-D-ribose 1-diphosphate (R00966, EC 2.4.2.9). Catalysed by uracil phosphoribosyltransferase: upp (HMPREF0538_21676); pyrimidine operon attenuation protein / uracil phosphoribosyltransferase: pyrR (HMPREF0538_21215).
  Uridine => UMP. ATP + Uridine <=> ADP + UMP (R00964, EC 2.7.1.48). Catalysed by uridine kinase: udk (HMPREF0538_20228).
  Uridine => UMP. UTP + Uridine <=> UDP + UMP (R00967). Catalysed by uridine kinase: udk.
  Uridine => UMP. GTP + Uridine <=> GDP + UMP (R00968, EC 2.7.1.48). Catalysed by uridine kinase: udk.
  Uridine => UMP. ITP + Uridine <=> IDP + UMP (R00970). Catalysed by uridine kinase: udk.
  Uridine => Uracil. Uridine + H2O <=> Uracil + D-Ribose (R01080, EC 3.2.2.3, 3.2.2.8). Catalysed by pyrimidine-specific ribonucleoside hydrolase: rihA (HMPREF0538_22142).
  Uridine <=> Uracil. Uridine + Orthophosphate <=> Uracil + alpha-D-Ribose 1-phosphate (R01876, EC 2.4.2.2). Catalysed by pyrimidine-nucleoside phosphorylase: pyn (HMPREF0538_21256).
  Uridine => UMP. dGTP + Uridine <=> dGDP + UMP (R01880). Catalysed by uridine kinase: udk.
  Uridine => UMP. dTTP + Uridine <=> dTDP + UMP (R02097). Catalysed by uridine kinase: udk.
  Uridine => UMP. dCTP + Uridine <=> dCDP + UMP (R02327). Catalysed by uridine kinase: udk.
  Uridine => UMP. dUTP + Uridine <=> dUDP + UMP (R02332). Catalysed by uridine kinase: udk.
  dUMP => dUDP. ATP + dUMP <=> ADP + dUDP (R02098, EC 2.7.4.9). Catalysed by dTMP kinase: tmk.
  Deoxyuridine => dUMP. ATP + Deoxyuridine <=> ADP + dUMP (R02099, EC 2.7.1.21). Catalysed by thymidine kinase: tdk (HMPREF0538_21671).
  Deoxyuridine <=> Uracil. Deoxyuridine + Orthophosphate <=> Uracil + 2-Deoxy-D-ribose 1-phosphate (R02484, EC 2.4.2.2). Catalysed by pyrimidine-nucleoside phosphorylase: pyn.
  Thymidine => dTMP. ATP + Thymidine <=> ADP + dTMP (R01567, EC 2.7.1.21). Catalysed by thymidine kinase: tdk.
  Thymidine <=> Thymine + 2-Deoxy-D-ribose 1-phosphate. Thymidine + Orthophosphate <=> Thymine + 2-Deoxy-D-ribose 1-phosphate (R01570, EC 2.4.2.2). Catalysed by pyrimidine-nucleoside phosphorylase: pyn.
  UTP => dUTP. dUTP + Thioredoxin disulfide + H2O <=> UTP + Thioredoxin (R02023, EC 1.17.4.2). Catalysed by ribonucleoside-triphosphate reductase (thioredoxin): nrdJ (HMPREF0538_20868).
  UTP => dUTP. UTP + Formate <=> dUTP + CO2 + H2O (R11635, EC 1.1.98.6). Catalysed by ribonucleoside-triphosphate reductase (formate): nrdD (HMPREF0538_20334).
  Cytosine => Uracil. Cytosine + H2O <=> Uracil + Ammonia (R00974, EC 3.5.4.1). Catalysed by cytosine/creatinine deaminase: codA (HMPREF0538_21437).
  Cytosine <=> Cytidine. Cytidine + Orthophosphate <=> Cytosine + alpha-D-Ribose 1-phosphate (R02296, EC 2.4.2.2). Catalysed by pyrimidine-nucleoside phosphorylase: pyn.
  Cytidine => CMP. ATP + Cytidine <=> ADP + CMP (R00513, EC 2.7.1.48). Catalysed by uridine kinase: udk.
  Cytidine => CMP. UTP + Cytidine <=> UDP + CMP (R00516). Catalysed by uridine kinase: udk.
  CMP <=> CDP. ATP + CMP <=> ADP + CDP (R00512, EC 2.7.4.25). Catalysed by CMP/dCMP kinase: cmk (HMPREF0538_22018).
  dCMP => dUMP. dCMP + H2O <=> dUMP + Ammonia (R01663, EC 3.5.4.12). Catalysed by dCMP deaminase: HMPREF0538_21891.
  dCMP <=> dCDP. ATP + dCMP <=> ADP + dCDP (R01665, EC 2.7.4.25). Catalysed by CMP/dCMP kinase: cmk.
  2'-Deoxy-5-hydroxymethylcytidine-5'-diphosphate => 2'-Deoxy-5-hydroxymethylcytidine-5'-triphosphate. 2'-Deoxy-5-hydroxymethylcytidine-5'-diphosphate + ATP <=> 2'-Deoxy-5-hydroxymethylcytidine-5'-triphosphate + ADP (R00139, EC 2.7.4.6). Catalysed by nucleoside-diphosphate kinase: ndkA.
  Cytidine => CMP. GTP + Cytidine <=> GDP + CMP (R00517, EC 2.7.1.48). Catalysed by uridine kinase: udk.
  Cytidine => CMP. dATP + Cytidine <=> dADP + CMP (R01548). Catalysed by uridine kinase: udk.
  Cytidine => CMP. dGTP + Cytidine <=> dGDP + CMP (R02091). Catalysed by uridine kinase: udk.
  Cytidine => Cytosine. Cytidine + H2O <=> Cytosine + D-Ribose (R02137, EC 3.2.2.8). Catalysed by pyrimidine-specific ribonucleoside hydrolase: rihA.
  Cytidine => CMP. dCTP + Cytidine <=> dCDP + CMP (R02371). Catalysed by uridine kinase: udk.
  Cytidine => CMP. dUTP + Cytidine <=> dUDP + CMP (R02372). Catalysed by uridine kinase: udk.
  CTP => dCTP. dCTP + Thioredoxin disulfide + H2O <=> CTP + Thioredoxin (R02022, EC 1.17.4.2). Catalysed by ribonucleoside-triphosphate reductase (thioredoxin): nrdJ.
  CTP => dCTP. CTP + Formate <=> dCTP + CO2 + H2O (R11636, EC 1.1.98.6). Catalysed by ribonucleoside-triphosphate reductase (formate): nrdD.
  P1,P4-Bis(5'-uridyl) tetraphosphate => UTP. P1,P4-Bis(5'-uridyl) tetraphosphate + H2O <=> UTP + UMP (R00969, EC 3.6.1.17). Catalysed by bis(5'-nucleosidyl)-tetraphosphatase: HMPREF0538_20803.
  5-Methylcytosine => Thymine. 5-Methylcytosine + H2O <=> Thymine + Ammonia (R01411, EC 3.5.4.1). Catalysed by cytosine/creatinine deaminase: codA.

[Other genes on the map]
  HMPREF0538_20056: LPXTG-motif cell wall anchor domain protein

[Modules complete in this genome]
  Pyrimidine ribonucleotide biosynthesis, UMP => UDP/UTP,CDP/CTP (M00052)
  Deoxyribonucleotide biosynthesis, ADP/GDP/CDP/UDP => dATP/dGTP/dCTP/dUTP (M00053)
  Pyrimidine deoxyribonucleotide biosynthesis, UDP => dTTP (M00938)
